Pyridoxine 5'-phosphate biosynthesis in Rhodinocichla rosea

Class: Cofactor biosynthesis. Proteins placed by automatic annotation (unreviewed entries).

Sub-pathway: pyridoxine 5'-phosphate from D-erythrose 4-phosphate
Step 3 of 5: phosphoserine transaminase (EC 2.6.1.52). Genes: Psat1 (RHOROS_R05589, A0A7K8RU65)
  O-phospho-L-serine + 2-oxoglutarate = 3-phosphooxypyruvate + L-glutamate [RHEA:14329]
